Organism: Oryza punctata

Inferred computationally, by protein orthology, from the curated rice pathway; names of forms and residue numbers follow that pathway's proteins.

Steps in order:

1. Proline dehydrogenase
Inputs: FAD + L-Pro
Outputs: FADH2 + 1PYR-5COOH
Location: mitochondrial matrix
Catalyst: OPUNC10G16160, proline dehydrogenase activity (EC 1.5.5.2)
Where:
  L-Pro = L-proline zwitterion
  1PYR-5COOH = (S)-1-pyrroline-5-carboxylate
Leads to: step 2

2. 1-pyrroline-5-carboxylate dehydrogenase
Inputs: H2O + 1PYR-5COOH [mitochondrial matrix] + NAD+ [mitochondrial matrix]
Outputs: NADH [mitochondrial matrix] + L-Glu [mitochondrial matrix]
Catalyst: Aldehyde dehydrogenase [mitochondrial matrix], L-glutamate gamma-semialdehyde dehydrogenase (NAD+) activity (EC 1.2.1.88)
Where:
  L-Glu = L-glutamate(1-)
  Aldehyde dehydrogenase = any of Homologues of Aldehyde dehydrogenase, OPUNC06G09970, OPUNC02G28900, OPUNC02G04760
  Homologues of Aldehyde dehydrogenase = any of OPUNC09G10270, OPUNC09G10220

Genes (6): OPUNC02G04760, OPUNC02G28900, OPUNC06G09970, OPUNC09G10220, OPUNC09G10270, OPUNC10G16160

Pathway: Proline degradation
Plant Reactome R-OPU-1119337; GO: L-proline catabolic process (GO:0006562)

Part of: Amino acid catabolism